Photosynthesis > photophosphorylation > ATP synthase complex > peripheral CF1 subcomplex > subunit delta
Calamus simplicifolius, MapMan bin assignment (PLAZA 5.0)

Identifier: 1.1.9.2.4
Parent bin: Photosynthesis > photophosphorylation > ATP synthase complex > peripheral CF1 subcomplex

Genes assigned to this bin (1):
- CALSI_Maker00032051
